Pathway: Arginine and proline metabolism - Pantoea anthophila
KEGG pathway pano00330
Organism: Pantoea anthophila (Prokaryotes > Bacteria > Enterobacteria > Pantoea)
The steps and any description are KEGG's general ones. This genome's genes are matched to them by orthology.
Only part of this genome's gene assignments is listed here.
Class: Metabolism > Amino acid metabolism

[Arginine succinyltransferase pathway, arginine => glutamate (module M00879, complete in this genome)]
1) L-Arginine => N2-Succinyl-L-arginine. Succinyl-CoA + L-Arginine <=> CoA + N2-Succinyl-L-arginine (R00832, EC 2.3.1.109). Catalysed by arginine N-succinyltransferase: astA (OJ965_12895).
2) N2-Succinyl-L-arginine => N2-Succinyl-L-ornithine. N2-Succinyl-L-arginine + 2 H2O <=> N2-Succinyl-L-ornithine + CO2 + 2 Ammonia (R04189, EC 3.5.3.23). Catalysed by succinylarginine dihydrolase: astB (OJ965_12885).
3) N2-Succinyl-L-ornithine => N-Succinyl-L-glutamate 5-semialdehyde. N2-Succinyl-L-ornithine + 2-Oxoglutarate <=> N-Succinyl-L-glutamate 5-semialdehyde + L-Glutamate (R04217, EC 2.6.1.81). Catalysed by succinylornithine aminotransferase: OJ965_12900.
4) N-Succinyl-L-glutamate 5-semialdehyde => N-Succinyl-L-glutamate. N-Succinyl-L-glutamate 5-semialdehyde + NAD+ + H2O <=> N-Succinyl-L-glutamate + NADH + H+ (R05049, EC 1.2.1.71). Catalysed by succinylglutamic semialdehyde dehydrogenase: astD (OJ965_12890).
5) N-Succinyl-L-glutamate => L-Glutamate. N-Succinyl-L-glutamate + H2O <=> L-Glutamate + Succinate (R00411, EC 3.5.1.96). Catalysed by succinylglutamate desuccinylase: astE (OJ965_12880).

[Polyamine biosynthesis, arginine => agmatine => putrescine => spermidine (module M00133, complete in this genome)]
1) L-Arginine => Agmatine. L-Arginine <=> Agmatine + CO2 (R00566, EC 4.1.1.19). Catalysed by arginine decarboxylase: speA (OJ965_06115).
2) Agmatine => Putrescine. Agmatine + H2O <=> Putrescine + Urea (R01157, EC 3.5.3.11). Catalysed by agmatinase: speB (OJ965_06120).
3) New starting compound: S-Adenosyl-L-methionine => S-Adenosylmethioninamine. S-Adenosyl-L-methionine + H+ <=> S-Adenosylmethioninamine + CO2 (R00178, EC 4.1.1.50). Catalysed by S-adenosylmethionine decarboxylase: speD (OJ965_17510).
4) S-Adenosylmethioninamine + Putrescine => Spermidine. S-Adenosylmethioninamine + Putrescine <=> 5'-Methylthioadenosine + Spermidine (R01920, EC 2.5.1.16). Catalysed by spermidine synthase: speE (OJ965_17505).

[Proline biosynthesis, glutamate => proline (module M00015, complete in this genome)]
1) L-Glutamate => L-Glutamyl 5-phosphate. ATP + L-Glutamate <=> ADP + L-Glutamyl 5-phosphate (R00239, EC 2.7.2.11). Catalysed by glutamate 5-kinase: proB (OJ965_16915).
2) L-Glutamyl 5-phosphate => L-Glutamate 5-semialdehyde. L-Glutamate 5-semialdehyde + Orthophosphate + NADP+ <=> L-Glutamyl 5-phosphate + NADPH + H+ (R03313, EC 1.2.1.41). Catalysed by glutamate-5-semialdehyde dehydrogenase: proA (OJ965_16910).
3) L-Glutamate 5-semialdehyde <=> (S)-1-Pyrroline-5-carboxylate. L-Glutamate 5-semialdehyde <=> (S)-1-Pyrroline-5-carboxylate + H2O (R03314). Non-enzymatic.
4) (S)-1-Pyrroline-5-carboxylate <=> L-Proline. L-Proline + NADP+ <=> (S)-1-Pyrroline-5-carboxylate + NADPH + H+ (R01251, EC 1.5.1.2). Catalysed by pyrroline-5-carboxylate reductase: proC (OJ965_16735).

[Proline degradation, proline => glutamate (module M00970, complete in this genome)]
1) L-Proline => (S)-1-Pyrroline-5-carboxylate. L-Proline + Quinone <=> (S)-1-Pyrroline-5-carboxylate + Hydroquinone (R01253, EC 1.5.5.2). Catalysed by RHH-type transcriptional regulator, proline utilization regulon repressor / proline dehydrogenase / delta 1-pyrroline-5-carboxylate dehydrogenase: putA (OJ965_10100).
2) (S)-1-Pyrroline-5-carboxylate <=> L-Glutamate 5-semialdehyde. L-Glutamate 5-semialdehyde <=> (S)-1-Pyrroline-5-carboxylate + H2O (R03314). Non-enzymatic.
3) L-Glutamate 5-semialdehyde => L-Glutamate. L-Glutamate 5-semialdehyde + NADP+ + H2O <=> L-Glutamate + NADPH + H+ (R13148, EC 1.2.1.88). Catalysed by RHH-type transcriptional regulator, proline utilization regulon repressor / proline dehydrogenase / delta 1-pyrroline-5-carboxylate dehydrogenase: putA.

[GABA biosynthesis, prokaryotes, putrescine => GABA (module M00136, partly present)]
1) Putrescine => gamma-L-Glutamylputrescine. ATP + L-Glutamate + Putrescine <=> ADP + Orthophosphate + gamma-L-Glutamylputrescine (R07414, EC 6.3.1.11). Catalysed by gamma-glutamylputrescine synthase: OJ965_09210.
2) gamma-L-Glutamylputrescine => gamma-Glutamyl-gamma-aminobutyraldehyde. Reaction R07415.
3) gamma-Glutamyl-gamma-aminobutyraldehyde => 4-(L-gamma-Glutamylamino)butanoate. Reaction R07417 or R07418.
4) 4-(L-gamma-Glutamylamino)butanoate => 4-Aminobutanoate. 4-(L-gamma-Glutamylamino)butanoate + H2O <=> 4-Aminobutanoate + L-Glutamate (R07419, EC 3.5.1.94). Catalysed by gamma-glutamyl-gamma-aminobutyrate hydrolase: puuD (OJ965_09205).

[Further reactions]
N4-Acetylaminobutanal => 4-Acetamidobutanoate. N4-Acetylaminobutanal + NAD+ + H2O <=> 4-Acetamidobutanoate + NADH + H+ (R05050, EC 1.2.1.3). Catalysed by aldehyde dehydrogenase (NAD+): OJ965_09455.
(S)-1-Pyrroline-5-carboxylate <=> L-Proline. L-Proline + NAD+ <=> (S)-1-Pyrroline-5-carboxylate + NADH + H+ (R01248, EC 1.5.1.2). Catalysed by pyrroline-5-carboxylate reductase: proC.
L-Ornithine => Putrescine. L-Ornithine <=> Putrescine + CO2 (R00670, EC 4.1.1.17). Catalysed by ornithine decarboxylase: OJ965_06005.
4-Aminobutyraldehyde => 4-Aminobutanoate. 4-Aminobutyraldehyde + NADP+ + H2O <=> 4-Aminobutanoate + NADPH + H+ (R01986, EC 1.2.1.3). Catalysed by aldehyde dehydrogenase (NAD+): OJ965_09455.
4-Aminobutyraldehyde => 4-Aminobutanoate. 4-Aminobutyraldehyde + NAD+ + H2O <=> 4-Aminobutanoate + NADH + H+ (R02549, EC 1.2.1.3). Catalysed by aldehyde dehydrogenase (NAD+): OJ965_09455.
Putrescine => N-Acetylputrescine. Acetyl-CoA + Putrescine <=> CoA + N-Acetylputrescine (R01154, EC 2.3.1.57). Catalysed by diamine N-acetyltransferase: speG (OJ965_06995).
Creatinine => N-Methylhydantoin. Creatinine + H2O <=> N-Methylhydantoin + Ammonia (R02922, EC 3.5.4.21). Catalysed by cytosine/creatinine deaminase: OJ965_04470.
N-Methylhydantoin <=> N-Carbamoylsarcosine. ATP + N-Methylhydantoin + 2 H2O <=> ADP + Orthophosphate + N-Carbamoylsarcosine (R03187, EC 3.5.2.14). Catalysed by N-methylhydantoinase A: OJ965_09525; N-methylhydantoinase B: OJ965_09530.
L-Glutamate 5-semialdehyde => L-Glutamate. L-Glutamate 5-semialdehyde + NAD+ + H2O <=> L-Glutamate + NADH + H+ (R00245, EC 1.2.1.88). Catalysed by RHH-type transcriptional regulator, proline utilization regulon repressor / proline dehydrogenase / delta 1-pyrroline-5-carboxylate dehydrogenase: putA.
(S)-1-Pyrroline-5-carboxylate => L-Glutamate. (S)-1-Pyrroline-5-carboxylate + NAD+ + 2 H2O <=> L-Glutamate + NADH + H+ (R00707, EC 1.2.1.88). Catalysed by RHH-type transcriptional regulator, proline utilization regulon repressor / proline dehydrogenase / delta 1-pyrroline-5-carboxylate dehydrogenase: putA.
L-1-Pyrroline-3-hydroxy-5-carboxylate => Hydroxyproline. Hydroxyproline + NAD+ <=> L-1-Pyrroline-3-hydroxy-5-carboxylate + NADH + H+ (R03291, EC 1.5.1.2). Catalysed by pyrroline-5-carboxylate reductase: proC.
L-1-Pyrroline-3-hydroxy-5-carboxylate => Hydroxyproline. Hydroxyproline + NADP+ <=> L-1-Pyrroline-3-hydroxy-5-carboxylate + NADPH + H+ (R03293, EC 1.5.1.2). Catalysed by pyrroline-5-carboxylate reductase: proC.
L-4-Hydroxyglutamate semialdehyde => L-erythro-4-Hydroxyglutamate. L-erythro-4-Hydroxyglutamate + NADH + H+ <=> L-4-Hydroxyglutamate semialdehyde + NAD+ + H2O (R05051, EC 1.2.1.88). Catalysed by RHH-type transcriptional regulator, proline utilization regulon repressor / proline dehydrogenase / delta 1-pyrroline-5-carboxylate dehydrogenase: putA.
L-erythro-4-Hydroxyglutamate => (4R)-4-Hydroxy-2-oxoglutarate. L-erythro-4-Hydroxyglutamate + 2-Oxoglutarate <=> (4R)-4-Hydroxy-2-oxoglutarate + L-Glutamate (R05052, EC 2.6.1.1). Catalysed by aspartate aminotransferase: OJ965_14595.
L-1-Pyrroline-3-hydroxy-5-carboxylate => L-erythro-4-Hydroxyglutamate. L-1-Pyrroline-3-hydroxy-5-carboxylate + NAD+ + 2 H2O <=> L-erythro-4-Hydroxyglutamate + NADH + H+ (R04444, EC 1.2.1.88). Catalysed by RHH-type transcriptional regulator, proline utilization regulon repressor / proline dehydrogenase / delta 1-pyrroline-5-carboxylate dehydrogenase: putA.
L-1-Pyrroline-3-hydroxy-5-carboxylate => L-erythro-4-Hydroxyglutamate. L-1-Pyrroline-3-hydroxy-5-carboxylate + NADP+ + 2 H2O <=> L-erythro-4-Hydroxyglutamate + NADPH + H+ (R04445, EC 1.2.1.88). Catalysed by RHH-type transcriptional regulator, proline utilization regulon repressor / proline dehydrogenase / delta 1-pyrroline-5-carboxylate dehydrogenase: putA.

[Modules complete in this genome]
Polyamine biosynthesis, arginine => agmatine => putrescine => spermidine (M00133)
Proline biosynthesis, glutamate => proline (M00015)
Arginine succinyltransferase pathway, arginine => glutamate (M00879)
Proline degradation, proline => glutamate (M00970)
